Pathway: Lysine degradation - Methylorubrum extorquens DM4
KEGG pathway mdi00310
Organism: Methylorubrum extorquens DM4 (Prokaryotes > Bacteria > Alphaproteobacteria > Methylorubrum)
Projected from a reference pathway through KEGG orthologs, so not all of it need apply to this organism.
Class: Metabolism > Amino acid metabolism

[Reactions]
  5-Oxopentanoate <=> Glutarate. 5-Oxopentanoate + NAD+ + H2O <=> Glutarate + NADH + H+ (R02401, EC 1.2.1.20). Catalysed by succinate-semialdehyde dehydrogenase / glutarate-semialdehyde dehydrogenase: METDI5208, p1METDI0060.
  Crotonoyl-CoA => (S)-3-Hydroxybutanoyl-CoA. (S)-3-Hydroxybutanoyl-CoA <=> Crotonoyl-CoA + H2O (R03026, EC 4.2.1.17). Catalysed by 3-hydroxyacyl-CoA dehydrogenase / enoyl-CoA hydratase / 3-hydroxybutyryl-CoA epimerase: METDI4031.
  (S)-3-Hydroxybutanoyl-CoA <=> Acetoacetyl-CoA. (S)-3-Hydroxybutanoyl-CoA + NAD+ <=> Acetoacetyl-CoA + NADH + H+ (R01975, EC 1.1.1.35). Catalysed by 3-hydroxyacyl-CoA dehydrogenase / enoyl-CoA hydratase / 3-hydroxybutyryl-CoA epimerase: METDI4031.
  Acetoacetyl-CoA => Acetyl-CoA. 2 Acetyl-CoA <=> CoA + Acetoacetyl-CoA (R00238, EC 2.3.1.9). Catalysed by acetyl-CoA C-acetyltransferase: METDI4034, phaA (METDI4272).
  [Dihydrolipoyllysine-residue succinyltransferase] S-glutaryldihydrolipoyllysine => Glutaryl-CoA. Glutaryl-CoA + Enzyme N6-(dihydrolipoyl)lysine <=> CoA + [Dihydrolipoyllysine-residue succinyltransferase] S-glutaryldihydrolipoyllysine (R02571, EC 2.3.1.61). Catalysed by 2-oxoglutarate dehydrogenase E2 component (dihydrolipoamide succinyltransferase): sucB (METDI2315).
  Enzyme N6-(dihydrolipoyl)lysine => Enzyme N6-(lipoyl)lysine. Enzyme N6-(dihydrolipoyl)lysine + NAD+ <=> Enzyme N6-(lipoyl)lysine + NADH + H+ (R07618, EC 1.8.1.4). Catalysed by dihydrolipoyl dehydrogenase: lpd (METDI2316), lpd (METDI3557), METDI5075.
  L-Lysine <=> (3S)-3,6-Diaminohexanoate (R00461, EC 5.4.3.2). Catalysed by lysine 2,3-aminomutase: METDI3775.
  D-Lysine <=> 6-Amino-2-oxohexanoate. D-Lysine + 2-Oxo acid <=> 6-Amino-2-oxohexanoate + D-Amino acid (R02851, EC 2.6.1.21). Catalysed by D-alanine transaminase: METDI1145.

[Compounds on the reference map, across all species]
Acetyl-CoA; 2-Oxoglutarate; Glycine; Succinate; L-Lysine; Thiamin diphosphate; Butanoyl-CoA; Acetoacetate; 2-Oxoadipate; Acetoacetyl-CoA; L-Pipecolate; 5-Aminopentanoate; N6-(L-1,3-Dicarboxypropyl)-L-lysine; (S)-2,3,4,5-Tetrahydropyridine-2-carboxylate; Carnitine; Glutarate; Glutaryl-CoA; D-Lysine; Crotonoyl-CoA; L-2-Aminoadipate; 5-Aminopentanamide; (R)-2-Hydroxyglutarate; (3S)-3,6-Diaminohexanoate; (S)-3-Hydroxybutanoyl-CoA; 4-Trimethylammoniobutanal; 4-Trimethylammoniobutanoate; (3S,5S)-3,5-Diaminohexanoate; Procollagen 5-hydroxy-L-lysine; (3S)-3-Hydroxy-N6,N6,N6-trimethyl-L-lysine; Cadaverine; Protein lysine; N6-Acetyl-L-lysine; 5-Acetamidopentanoate; (S)-2-Hydroxyglutarate; 6-Amino-2-oxohexanoate; 5-Oxopentanoate; 5-Phosphooxy-L-lysine; (S)-5-Amino-3-oxohexanoic acid; N6,N6,N6-Trimethyl-L-lysine; D-Lysopine; L-2-Aminoadipate 6-semialdehyde; Delta1-Piperideine-2-carboxylate; 5-(D-Galactosyloxy)-L-lysine-procollagen; (2R,5S)-2,5-Diaminohexanoate; L-3-Aminobutyryl-CoA; Protein N6-methyl-L-lysine; Protein N6,N6-dimethyl-L-lysine; Protein N6,N6,N6-trimethyl-L-lysine; 6-Acetamido-2-oxohexanoate; 2-Amino-5-oxohexanoate; [Dihydrolipoyllysine-residue succinyltransferase] S-glutaryldihydrolipoyllysine; 5-Aminopentanal; Enzyme N6-(lipoyl)lysine; Enzyme N6-(dihydrolipoyl)lysine; L-Hydroxylysine; 4-Carboxy-1-hydroxybutyryl-ThPP

[Related pathways]
  Citrate cycle (TCA cycle); Lysine biosynthesis; Biotin metabolism
